A KEGG organism pathway
Organism: Corynebacterium pyruviciproducens (Prokaryotes > Bacteria > Actinomycetota > Corynebacterium)
The steps and any description are KEGG's general ones. This genome's genes are matched to them by orthology.

Genes:
  CYJ47_06065: C1 family peptidase [K01372; EC 3.4.22.40]
  CYJ47_06070: C1 family peptidase [K01372; EC 3.4.22.40]
  hutH (CYJ47_05850): histidine ammonia-lyase [K01745; EC 4.3.1.3]

Name of this pathway: Cornified envelope formation - Corynebacterium pyruviciproducens
KEGG pathway cpyr04382
Class: Organismal Systems > Development and regeneration
